Organism: Hydrogenobacter thermophilus TK-6, genome GCF_000164905.1 (Aquificota); 3 of 11 orthologous groups of one pathway present.

- CutA, Glyceraldehyde dehydrogenase large chain (COG1529; EC 1.2.99.8): HYDTH_RS01955 (WP_012963035.1, 781 aa), HYDTH_RS05335 (WP_012963699.1, 707 aa)
  D-glyceraldehyde + A + H2O = (R)-glycerate + AH2 + H(+)
- CutB, Glyceraldehyde dehydrogenase medium chain (COG1319; EC 1.2.99.8): HYDTH_RS01950 (WP_012963034.1, 285 aa)
  D-glyceraldehyde + A + H2O = (R)-glycerate + AH2 + H(+)
- CutC, Glyceraldehyde dehydrogenase small chain (COG2080; EC 1.2.99.8): HYDTH_RS01960 (WP_012963036.1, 158 aa), HYDTH_RS05340 (WP_012963700.1, 152 aa)
  D-glyceraldehyde + A + H2O = (R)-glycerate + AH2 + H(+)
Not found in this genome: Gdh (COG1063), Gld (COG2303), Gnl (COG3386), GntK (COG3265), GntF (COG1070), Gad (COG4948), GckA (COG2379), GarK (COG1929)

Pathway or system: Non-phosphorylated Entner-Doudoroff pathway.
